# Vesicle trafficking > endocytic trafficking > endocytic recycling

Organism: Lactuca sativa
Source: MapMan bin assignment (PLAZA 5.0)

Vesicle trafficking > endocytic trafficking > endocytic recycling > regulatory protein (EHD) (5):
- Lsat_1_v5_gn_0_39480
- Lsat_1_v5_gn_4_29921
- Lsat_1_v5_gn_7_114561
- Lsat_1_v5_gn_7_14621
- Lsat_1_v5_gn_9_93260

Identifier: 22.4.4
Parent bin: Vesicle trafficking > endocytic trafficking
Child terms with annotated genes: Vesicle trafficking > endocytic trafficking > endocytic recycling > regulatory protein (EHD) (5)
